Organism: Rhododendron simsii. Proteins placed by automatic annotation (unreviewed entries).

Sub-pathway: phosphatidylethanolamine from CDP-diacylglycerol
Step 1 of 2: CDP-diacylglycerol--serine O-phosphatidyltransferase (EC 2.7.8.8). Genes: RHSIM_Rhsim09G0102000 (A0A834LFT3)
  a CDP-1,2-diacyl-sn-glycerol + L-serine = a 1,2-diacyl-sn-glycero-3-phospho-L-serine + CMP + H(+) [RHEA:16913]
Step 2 of 2: phosphatidylserine decarboxylase (EC 4.1.1.65). Genes: RHSIM_Rhsim01G0100800 (A0A834HHJ1)
  a 1,2-diacyl-sn-glycero-3-phospho-L-serine + H(+) = a 1,2-diacyl-sn-glycero-3-phosphoethanolamine + CO2 [RHEA:20828]

Not placed at a step:
Other members. Genes: RHSIM_Rhsim01G0113300 (A0A834HHP6)

Pathway: phosphatidylethanolamine biosynthesis (phospholipid metabolism) in Rhododendron simsii.
